Pantothenate biosynthesis III

Organism: Populus trichocarpa
Source: Plant Reactome R-PTI-1119568; GO: pantothenate biosynthetic process (GO:0015940)

Inferred computationally, by protein orthology, from the curated rice pathway; names of forms and residue numbers follow that pathway's proteins.

Part of: Cofactor biosyntheses

Steps:

Step 1. pantoyl lactone+beta-alanine->pantothenate
Inputs: pantoyl lactone + b-Ala
Outputs: PanK
Location: cytosol
Enzyme or catalyst: LOC7488621, pantoate-beta-alanine ligase activity (EC 6.3.2.1)
Where:
  pantoyl lactone = (R)-pantolactone
  b-Ala = beta-alanine zwitterion
  PanK = (R)-pantothenate
Leads on, in another pathway, to: Pantothenate kinase (in Pantothenate and coenzyme A biosynthesis III)

Members (1): LOC7488621